Organism: Mus musculus
Source: TargetScanHuman 8.0
Method: default predictions from seed matches in 3' UTRs; a lower score predicts stronger repression; sites lie in this species' sequence aligned to the human 3' UTR, and genes are matched by the human symbol

Cumulative weighted context++ score -0.4 or lower (14):
Ttc39a, Prkg1, Cadm2, H3f3a, Rev1, Hycc2, Camta1, C4orf33, Camk4, C5orf30, Tmem69, Rab30, Phf2, Sostdc1

Score from -0.4 to -0.2 (69):
Rnf207, Lpp, Nsg1, Orc2, Inhba, Adk, Cilk1, Zc4h2, Ccser1, Derl2, Ccng1, Rnf34, RP6-24A23.6, Arhgap15, Mical2, Tada1, C7orf25, Postn, Akirin1, Crispld1, Tax1bp3, Egr3, Pcbp2, Gpr85, Dusp5,
Sp4, Snai2, Sox30, Ebf3, Bola3, Rlim, Ccng2, Grhl3, Itgb3bp, C11orf91, Crebzf, Selenot, Lrrcc1, Bmper, Hnrnpul2, Kif2a, Homer3, Gpatch1, Socs6, Naa30, Cited2, Crk, RP11-366L20.2, Lcor, Wrnip1,
Arid2, Sptssa, Ralb, Prps2, Fbxl5, Socs3, Gls, Sp140, Tmem255a, Dcx, Pspc1, Zfp281, Gmcl1, Kcnh6, Cul1, Mbnl3, Ndrg3, RPA3-AS1, Creb1

Score weaker than -0.2, or not scored (528):
Slc39a9, Atl2, Sp9, Fam219a, Strbp, Dnmt3a, Rap1gap2, Calm1, Ccdc171, Bicral, Phlda1, Tnc, Vsnl1, Nmnat2, Ldhd, Tefm, Hdac9, Gpc4, Gxylt1, Crnkl1, Ap5m1, Gabpb2, Nr2f2, C6orf223, Adamts3,
Atp1b4, Mitf, Relch, Ank, Cadps, Tyro3, Nfib, Ppm1d, Il1rapl1, Lasp1, Upf2, Eml5, Slc32a1, Flrt3, COMMD3-BMI1, Tmem200c, Il24, Kazn, Srek1, Camk2d, Abce1, Zbtb7b, Vapa, Erp44, Zmynd11,
Ppp1cb, Mtrf1, Slc39a10, Zmat3, Csnk1a1, Runx2, Tox3, Cntfr, Smc3, Nuak1, Rgs17, Src, Zmpste24, Sparc, Khdrbs1, Camsap2, Rev3l, Pum2, Rap1a, Lancl3, Kcnn3, Srek1ip1, Caprin1, Tnrc6a, Bbx,
Larp4, Macrod2, Abcb11, Gad2, Spen, Kcmf1, Clstn2, Mtch2, Atad2, Kpnb1, Lmo4, Rrm1, Msi2, Med14, Zfp423, Cbx5, Mapk8, Ago4, Prdm6, Ermp1, Dgcr2, Dyrk1a, Mef2d, Sema3a, Cluh,
Ep300, Rims1, Slc30a7, Sema5a, Rnd2, Rps6ka3, Dock9, Nsl1, Ptbp3, Coro1c, Cd180, Aida, Bnc2, Tll2, Pon2, Nova1, Chic1, Neto2, Slc12a2, Hbegf, Adgrl2, Ythdf3, Dgkh, Btbd3, Grm4,
Adpgk, Glcci1, Prickle2, Vcan, Rnf111, Chd2, Irf2bpl, Zmym4, Klhl15, Ccdc178, Osbpl8, Tspan6, Cab39, Pafah1b2, Xpot, C8orf44-SGK3, Npas2, Dach1, Necab1, Ddx6, Ror2, Rab10, Nbea, Naa50, Cops7b,
C15orf52, Ephb2, Trpv3, RAD51L3-RFFL, Clint1, Plxnc1, Aff4, Rpgrip1l, Tal2, Insig1, Irf1, Gmfb, Ier5l, Pax5, Id4, Dcp2, S100pbp, Nkrf, Insyn2b, Ptpn3, Chd9, Tfdp2, Shh, Mafk, Tcf12,
Usp30, Togaram2, KIAA1211, Prkcb, Fkbp5, Nmt2, Tmem170, Slc17a6, Slc9a7, En2, Sema6a, Qtman, Mapk6, Setbp1, Yaf2, Sik1, Nemf, Sema4g, Zdhhc20, Ivns1abp, Nemp2, Tent2, Klhdc10, Fosl2, Ror1,
Prpf19, Kcnb1, Dlx5, Scfd1, Msantd4, Mapk10, Nckap1, Pex5l, Pxdn, Bcl7a, Ubr1, Ubn2, Tmed8, AL626787.1, Agap1, Isl2, Kcnd3, Shc1, Clcn5, Ftsj3, Eif4e, Kmo, Rbms1, Klhdc8b, Fubp3,
Gnaq, Prkca, Tardbp, Esr1, Ikzf3, Sgk3, Lnpep, Pdap1, Plekhg3, Cdh10, Clock, Wiz, Lnx2, Lpo, Stag2, Zfp532, Map4k4, Fam184b, Ctdspl2, Ap2b1, Cnnm2, Kcnk10, Phf19, Trps1, Parm1,
Tcf4, Josd1, Fnip1, Dnm1l, Col17a1, Kctd16, Kat6a, Rims4, Hadhb, Zmat4, Tmod2, Sertad3, Ugcg, Bmal1, Plpp3, Krt85, Arpp19, Pcdh17, Stx16, Mindy2, Met, KIAA0930, Rffl, Sox7, Dyrk2,
Igfbp5, Fam3c, Smc2, Dnajc21, Npr3, Zbed4, Wnt2b, Crebrf, Cramp1, Phf12, Irs2, Hook3, Atp8b2, Vdac3, ZNF236, Lclat1, Sec16b, Syncrip, Dhx30, Zic1, Nbn, Kmt2a, Apc, Pabpc1l2b, Epc2,
Nxph1, Adgrg2, Tlk1, Cul3, Sik2, Insm1, Frk, Srsf1, Kif21b, Cse1l, Snx24, Aco2, Tnrc6b, Epha7, Srsf10, Smim14, Klf13, Mpz, Foxk2, Rapgef4, Ube2n, Ankrd52, Map4k3, Mcts1, Rprm,
Tmem167, Ebf1, Bmp1, Pld1, Tfcp2, Ptbp2, Sptlc2, Ovol1, Casd1, Tada2b, Zfp148, Rubcnl, Zfp462, Tacr3, Tgfb3, Agpat5, Zhx3, Akap13, Krt35, Dpm1, Znrf3, Negr1, Foxk1, Csrnp2, Usp3,
Etv1, Ebf2, Phlda3, Col25a1, Noct, Rbm47, Scn1a, Cib2, Rapgef1, Ferry3, Lratd1, Ppl, Lats2, Elk4, Fam13b, Hnrnpab, Hes1, Xpo4, Matr3, Meis1, Meis2, Tial1, Tent4b, Pitx2, Vps13b,
Kpna1, Hnrnpl, Kctd9, Strn, Atxn7l1, Bmi1, Atf2, Prkaa2, Gpat4, Anp32e, Spire1, Acvr2a, Vav3, Zmiz1, Map3k1, Fign, Irag1, Dst, Fam168a, Afap1l2, Tsc22d2, Sema3g, Arhgap42, Tsc22d1, Hdx,
Tigd2, Arhgef39, Taf5, Clcn3, Pknox2, Cdk13, Med12l, Slc6a6, Bptf, Cask, Sec62, Trp53inp1, Antxr2, Slc4a4, Bnip2, Ap1g1, Usp46, Nalf1, Supt3, Slc35a3, Bmp2, Xkr7, Edn1, Ptp4a1, Gramd1c,
Xrn2, Gabarapl1, Kmt2c, Slc8a1, Slain2, KIAA0247, Gpr180, Btbd7, Man1a2, Runx1t1, Pin4, Simc1, Lpin1, Virma, Atg14, Pabpc1l2a, Aspn, Fam131a, Sgms1, Larp1b, Plagl2, Myef2, Cyth3, Slc25a33, Baiap2l1,
Dr1, Rap2a, Pde4d, Krt1, Zfp652, Fmnl2, Nr4a3, Nek3, Mia3, Tnpo1, Nufip2, Arid1a, Rabgef1, Sfxn5, Cdv3, Fat1, Atp5mc3, St8sia4, Fyn, Ppp1r12a, Slc23a2, Hoxa13, Appl1, Gli3, Nxph3,
Bcl11b, Ywhaq, Zbtb46, Atp8a2, Dlg5, Arsb, KIAA1244, Nlk, Vti1a, Foxp2, Zbtb20, ZNF292, Snrnp48, Sestd1, Zfhx4, Ahr, Acvr2b, Asb4, Plscr1, Smurf1, Sall1, Avl9, Nedd4l, Spty2d1, Rfx7,
Tmem248, Ets2, Cpeb4, Taok1, Txlng, Ak4, Wwc2, Mgat3, Impa1, Ltbp1, Ptprn, Axin1, Rasal2, Mbnl1, Rtn2, Cdh6, Ell2, Csn2, Smarcd1, Rasef, Nfil3, Aff1, Twf1, Slc7a14, Zeb2,
Zfp608, Kynu, Ccdc88a

microRNA family: miR-203-3p.2 (seed GAAAUGU)
Members: mmu-miR-203-3p.2 UGAAAUGUUUAGGACCACUAG
